L-lysine biosynthesis via AAA pathway in Halopenitus malekzadehii

Class: Amino-acid biosynthesis. Proteins placed by automatic annotation (unreviewed entries).

Sub-pathway: L-lysine from L-alpha-aminoadipate (Thermus route)
Step 2 of 5: [amino-group carrier protein]-L-2-aminoadipate 6-kinase (EC 2.7.2.17); [amino-group carrier protein]-L-glutamate 6-kinase (EC 2.7.2.19). Genes: lysZ (SAMN05192561_103291, A0A1H6IWR4)
  [amino-group carrier protein]-C-terminal-N-(1,4-dicarboxybutan-1-yl)-L-glutamine + ATP = [amino-group carrier protein]-C-terminal-N-(1-carboxy-5-phosphooxy-5-oxopentan-1-yl)-L-glutamine + ADP [RHEA:41944]
  [amino-group carrier protein]-C-terminal-gamma-(L-glutamyl)-L-glutamate + ATP = [amino-group carrier protein]-C-terminal-gamma-(5-phospho-L-glutamyl)-L-glutamate + ADP [RHEA:52632]
Step 3 of 5: [amino-group carrier protein]-6-phospho-L-2-aminoadipate reductase (EC 1.2.1.103); [amino-group carrier protein]-5-phospho-L-glutamate reductase (EC 1.2.1.106). Genes: lysY (SAMN05192561_103290, A0A1H6IMN0)
  [amino-group carrier protein]-C-terminal-N-(1-carboxy-5-oxopentan-1-yl)-L-glutamine + phosphate + NADP(+) = [amino-group carrier protein]-C-terminal-N-(1-carboxy-5-phosphooxy-5-oxopentan-1-yl)-L-glutamine + NADPH + H(+) [RHEA:41948]
  [amino-group carrier protein]-C-terminal-gamma-(L-glutamyl-5-semialdehyde)-L-glutamate + phosphate + NADP(+) = [amino-group carrier protein]-C-terminal-gamma-(5-phospho-L-glutamyl)-L-glutamate + NADPH + H(+) [RHEA:52668]
Step 4 of 5: [amino group carrier protein]-gamma-(L-lysyl)-L-glutamate aminotransferase (EC 2.6.1.118); [amino-group carrier protein]-gamma-(L-ornithyl)-L-glutamate aminotransferase (EC 2.6.1.124). Genes: lysJ (SAMN05192561_103292, A0A1H6IWA1)
  [amino-group carrier protein]-C-terminal-gamma-(L-lysyl)-L-glutamate + 2-oxoglutarate = [amino-group carrier protein]-C-terminal-N-(1-carboxy-5-oxopentan-1-yl)-L-glutamine + L-glutamate [RHEA:41952]
  [amino-group carrier protein]-C-terminal-gamma-(L-ornithyl)-L-glutamate + 2-oxoglutarate = [amino-group carrier protein]-C-terminal-gamma-(L-glutamyl-5-semialdehyde)-L-glutamate + L-glutamate [RHEA:52672]
Step 5 of 5: [amino group carrier protein]-lysine hydrolase (EC 3.5.1.130); [amino group carrier protein]-ornithine hydrolase (EC 3.5.1.132). Genes: lysK (SAMN05192561_103293, A0A1H6IUZ7)
  [amino-group carrier protein]-C-terminal-gamma-(L-lysyl)-L-glutamate + H2O = [amino-group carrier protein]-C-terminal-L-glutamate + L-lysine [RHEA:48684]
  [amino-group carrier protein]-C-terminal-gamma-(L-ornithyl)-L-glutamate + H2O = [amino-group carrier protein]-C-terminal-L-glutamate + L-ornithine [RHEA:52676]
